# Chromatin organisation > post-translational histone modification > histone acetylation > NuA4 histone acetyltransferase complex > module shared with NuA4/SWR1 complexes > component YAF9

Organism: Oryza sativa Japonica Group
Source: MapMan bin assignment (MapMan store resource 541)

Genes assigned to this bin (1):
- LOC4340047 (transcription initiation factor TFIID subunit 14b)

Identifier: 12.3.2.1.5.2
Parent bin: Chromatin organisation > post-translational histone modification > histone acetylation > NuA4 histone acetyltransferase complex > module shared with NuA4/SWR1 complexes
